Organism: Luteococcus japonicus LSP_Lj1. Proteins placed by automatic annotation (unreviewed entries).

Sub-pathway: FAD from FMN
Step 1 of 1: FAD synthase (EC 2.7.7.2); riboflavin kinase (EC 2.7.1.26). Genes: FM114_05540 (A0A1R4J4Z0)
  FMN + ATP + H(+) = FAD + diphosphate [RHEA:17237]
  riboflavin + ATP = FMN + ADP + H(+) [RHEA:14357]

Pathway: FAD biosynthesis (cofactor biosynthesis) in Luteococcus japonicus LSP_Lj1.
